Tetrahydrofolate interconversion in Daedalea quercina L-15889

Class: One-carbon metabolism. Proteins placed by automatic annotation (unreviewed entries).

Member: glycine hydroxymethyltransferase (EC 2.1.2.1). Genes: DAEQUDRAFT_725337 (A0A165R8D7)
  (6R)-5,10-methylene-5,6,7,8-tetrahydrofolate + glycine + H2O = (6S)-5,6,7,8-tetrahydrofolate + L-serine [RHEA:15481]
Member: formate--tetrahydrofolate ligase (EC 6.3.4.3). Genes: DAEQUDRAFT_750497 (A0A165QZ49)
  (6S)-5,6,7,8-tetrahydrofolate + formate + ATP = (6R)-10-formyltetrahydrofolate + ADP + phosphate [RHEA:20221]
Other members. Genes: DAEQUDRAFT_710469 (A0A165QBZ9), DAEQUDRAFT_724199 (A0A165RX01)
